Organism: Punica granatum
Source: MapMan bin assignment (PLAZA 5.0)

Genes assigned to this bin (15):
PGR083G2116, PGR142G4311, PGR044G1883, PGR142G3771, PGR119G0464, PGR102G1131, PGR031G3570, PGR119G1179, PGR142G2924, PGR042G2426, PGR042G1282, PGR102G2356, PGR102G2012, PGR102G3122, PGR142G0800

MapMan bin: Cell wall organisation > pectin > rhamnogalacturonan I > modification and degradation > beta-galactosidase (BGAL)
Identifier: 21.3.2.2.3
Parent bin: Cell wall organisation > pectin > rhamnogalacturonan I > modification and degradation
